Phospholipid metabolism in Marinomonas hwangdonensis

Class: Lipid metabolism. Proteins placed by automatic annotation (unreviewed entries).

Member: phosphate acyltransferase (EC 2.3.1.274). Genes: plsX (EBI00_11385, A0A3M8Q388)
  a fatty acyl-[ACP] + phosphate = an acyl phosphate + holo-[ACP] [RHEA:42292]
